S-adenosyl-L-methionine biosynthesis in Trichophyton benhamiae CBS 112371

Class: Amino-acid biosynthesis. Proteins placed by automatic annotation (unreviewed entries).

Sub-pathway: S-adenosyl-L-methionine from L-methionine
Step 1 of 1: methionine adenosyltransferase (EC 2.5.1.6). Genes: ARB_03162 (D4B3X3)
  L-methionine + ATP + H2O = S-adenosyl-L-methionine + phosphate + diphosphate [RHEA:21080]
